A KEGG organism pathway
Organism: Streptomyces nigrescens (Prokaryotes > Bacteria > Actinomycetota > Streptomyces)
Genes are placed on KEGG's reference pathway by orthology. The organism may not use every step.

[Reaction sequence 1 (genes listed for only part of it)]
Step 1: Geranylgeranyl diphosphate => Prephytoene diphosphate. 2 Geranylgeranyl diphosphate <=> Diphosphate + Prephytoene diphosphate (R02065, EC 2.5.1.32). Catalysed by 15-cis-phytoene synthase: HEK616_76670, HEK616_29690, HEK616_45670.
Step 2: Prephytoene diphosphate => 15-cis-Phytoene. Prephytoene diphosphate <=> Diphosphate + 15-cis-Phytoene (R04218, EC 2.5.1.32). Catalysed by 15-cis-phytoene synthase: HEK616_76670, HEK616_29690, HEK616_45670.
Step 3: 15-cis-Phytoene => 15,9'-dicis-Phytofluene. Reaction R09653. No gene is listed for this step.
Step 4: 15,9'-dicis-Phytofluene => 9,15,9'-tricis-zeta-Carotene. Reaction R09654. No gene is listed for this step.
Step 5: 9,15,9'-tricis-zeta-Carotene => 9,9'-dicis-zeta-Carotene. Reaction R09655. No gene is listed for this step.
Step 6: 9,9'-dicis-zeta-Carotene => 7,9,9'-tricis-Neurosporene. Reaction R09656. No gene is listed for this step.
Step 7: 7,9,9'-tricis-Neurosporene => 7,9,7',9'-tetracis-Lycopene. Reaction R09658. No gene is listed for this step.
Step 8: 7,9,7',9'-tetracis-Lycopene => Lycopene. Reaction R07512. No gene is listed for this step.
Step 9: From the product of step 2: 15-cis-Phytoene => all-trans-Phytofluene. 15-cis-Phytoene + Acceptor <=> all-trans-Phytofluene + Reduced acceptor (R09692, EC 1.3.99.28, 1.3.99.29, 1.3.99.31). Catalysed by phytoene desaturase: HEK616_76660.
Step 10: all-trans-Phytofluene => all-trans-zeta-Carotene. all-trans-Phytofluene + Acceptor <=> all-trans-zeta-Carotene + Reduced acceptor (R04787, EC 1.3.99.28, 1.3.99.29, 1.3.99.31). Catalysed by phytoene desaturase: HEK616_76660.
Step 11: all-trans-zeta-Carotene => all-trans-Neurosporene. all-trans-zeta-Carotene + Reduced acceptor + Oxygen <=> all-trans-Neurosporene + 2 H2O + Acceptor (R04798, EC 1.3.99.26, 1.3.99.28, 1.3.99.31). Catalysed by phytoene desaturase: HEK616_76660.
Step 12: all-trans-Neurosporene => Lycopene. all-trans-Neurosporene + Reduced acceptor + Oxygen <=> Lycopene + Acceptor + 2 H2O (R04800, EC 1.3.99.26, 1.3.99.31). Catalysed by phytoene desaturase: HEK616_76660.

[Reaction sequence 2 (genes listed for only part of it)]
Step 1: Lycopene <=> gamma-Carotene (R05341, EC 5.5.1.19). Catalysed by lycopene beta-cyclase: HEK616_76700.
Step 2: gamma-Carotene <=> beta-Carotene (R03824, EC 5.5.1.19). Catalysed by lycopene beta-cyclase: HEK616_76700.
Step 3: beta-Carotene => beta-Cryptoxanthin. Reaction R07558. No gene is listed for this step.
Step 4: beta-Cryptoxanthin => Zeaxanthin. Reaction R07559. No gene is listed for this step.

[Further reactions]
delta-Carotene <=> alpha-Carotene (R06962, EC 5.5.1.19). Catalysed by lycopene beta-cyclase: HEK616_76700.
Prephytoene diphosphate => 15-cis-Phytoene. Prephytoene diphosphate <=> all-trans-Phytoene + Diphosphate (R07270, EC 2.5.1.32). Catalysed by 15-cis-phytoene synthase: HEK616_76670, HEK616_29690, HEK616_45670.
all-trans-Neurosporene <=> beta-Zeacarotene (R04801, EC 5.5.1.19). Catalysed by lycopene beta-cyclase: HEK616_76700.
beta-Zeacarotene <=> 7,8-Dihydro-beta-carotene (R07856, EC 5.5.1.19). Catalysed by lycopene beta-cyclase: HEK616_76700.
gamma-Carotene => Chlorobactene. gamma-Carotene + 2 Acceptor <=> Chlorobactene + 2 Reduced acceptor (R07541, EC 1.3.99.39). Catalysed by carotenoid phi-ring synthase / carotenoid chi-ring synthase: crtU (HEK616_76690).
beta-Carotene => beta-Isorenieratene. beta-Carotene + 2 Acceptor <=> beta-Isorenieratene + 2 Reduced acceptor (R07857, EC 1.3.99.39). Catalysed by carotenoid phi-ring synthase / carotenoid chi-ring synthase: crtU.
beta-Isorenieratene => Isorenieratene. beta-Isorenieratene + 2 Acceptor <=> Isorenieratene + 2 Reduced acceptor (R07858, EC 1.3.99.39). Catalysed by carotenoid phi-ring synthase / carotenoid chi-ring synthase: crtU.

This pathway is Carotenoid biosynthesis - Streptomyces nigrescens.
KEGG pathway snig00906
Class: Metabolism > Metabolism of terpenoids and polyketides

[Modules complete in this genome]
Lycopene biosynthesis, geranylgeranyl-PP => lycopene (M00097)
